One subsystem of EMBL GEMs Algoriphagus marincola DSM 16067, a genome-scale metabolic model of Algoriphagus marincola DSM 16067: 4 reactions and 1 gene.
The model file names no subsystems; reactions are grouped by the subsystem or pathway that their identifiers have in BiGG, VMH, KEGG or MetaCyc, so a group may be only a fragment of its pathway.

1. 3 Hydroxyacyl ACPCoA Transacylase
   (R)-3-Hydroxydodecanoyl-[acyl-carrier protein] + CoA <-> Acyl carrier protein + (R)-3-Hydroxydodecanoyl-CoA  (cytosol)

2. 3 Hydroxyacyl ACPCoA Transacylase
   (R)-3-Hydroxyoctanoyl-[acyl-carrier protein] + CoA <-> Acyl carrier protein + (R)-Hydroxyoctanoyl-CoA  (cytosol)

3. 3R  3 Hydroxyacyl CoANADP oxidoreductase, EC 1.1.1.36
   3-Oxooctanoyl-CoA + H+ + NADPH <-> NADP+ + (R)-Hydroxyoctanoyl-CoA  (cytosol)
   Genes: WP_026945577.1

4. R  Hydroxyacyl CoANADP oxidoreductase
   3-Oxododecanoyl-CoA + H+ + NADPH <-> NADP+ + (R)-3-Hydroxydodecanoyl-CoA  (cytosol)
   Genes: WP_026945577.1

Subsystem: PHAs Metabolism